Retinol metabolism - Helicoverpa zea (corn earworm)
KEGG pathway hze00830
Organism: Helicoverpa zea (corn earworm) (Eukaryotes > Animals > Insects > Lepidoptera)
The steps and any description are KEGG's general ones. This genome's genes are matched to them by orthology.
Class: Metabolism > Metabolism of cofactors and vitamins

Reactions:
* Retinal => Retinoate. Retinal + NAD+ + H2O <=> Retinoate + NADH + H+ (R02123, EC 1.2.1.36). Catalysed by retinal dehydrogenase: 124631810, 124631811, 124632026, 124632056.
* Retinoate => all-trans-Retinoyl-beta-glucuronide. Retinoate + UDP-glucuronate <=> all-trans-Retinoyl-beta-glucuronide + UDP (R02902, EC 2.4.1.17). Catalysed by glucuronosyltransferase: 124629993, 124630007, 124631709, UGT44A1 (124636479), UGT43B1 (124636480), 124636481, 124637715, UGT47A1 (124640361), Ugt2 (124640484), 124640530, 124640950, 124642213, 124642252, 124642254, 124642255, 124642256, 124642257, 124642258, 124642259, 124642260, 124642261, 124642262, 124642263, 124642379, 124643950, 124643951, 124643966.
* 11-cis-Retinol => 11-cis-Retinyl palmitate. Palmitoyl-CoA + 11-cis-Retinol <=> CoA + 11-cis-Retinyl palmitate (R08381, EC 2.3.1.76). Catalysed by diacylglycerol O-acyltransferase 1: mdy (124645453).
* 11-cis-Retinal <=> 11-cis-Retinol. 11-cis-Retinol + NADP+ <=> 11-cis-Retinal + NADPH + H+ (R08380, EC 1.1.1.-). Catalysed by retinol dehydrogenase 11: 124640869.
* 9-cis-Retinal => 9-cis-Retinoic acid. 9-cis-Retinal + NAD+ + H2O <=> 9-cis-Retinoic acid + NADH + H+ (R08385, EC 1.2.1.36). Catalysed by retinal dehydrogenase: 124631810, 124631811, 124632026, 124632056.
* 9-cis-Retinol <=> 9-cis-Retinal. 9-cis-Retinol + NADP+ <=> 9-cis-Retinal + NADPH + H+ (R08383, EC 1.1.1.-). Catalysed by dehydrogenase/reductase SDR family member 4: Dhrs4 (124635380); retinol dehydrogenase 11: 124640869; retinol dehydrogenase 12: 124630275, 124631797, 124631979, 124637326, 124638721, 124639317, 124639324, 124641520, 124641521, 124641522.
* Retinol <=> Retinal. Retinol + NAD+ <=> Retinal + NADH + H+ (R02124, EC 1.1.1.1, 1.1.1.105). Catalysed by S-(hydroxymethyl)glutathione dehydrogenase / alcohol dehydrogenase: Fdh (124635000); all-trans-retinol dehydrogenase (NAD+): 124630182, 124631745, 124638713, 124638764.
* Retinol => Retinyl ester. Acyl-CoA + Retinol <=> CoA + Retinyl ester (R02366, EC 2.3.1.76). Catalysed by diacylglycerol O-acyltransferase 1: mdy.
* Retinol <=> Retinyl palmitate. Palmitoyl-CoA + Retinol <=> CoA + Retinyl palmitate (R02367, EC 2.3.1.76). Catalysed by diacylglycerol O-acyltransferase 1: mdy.
* Retinol <=> Retinal. Retinol + NADP+ <=> Retinal + NADPH + H+ (R08379, EC 1.1.1.300). Catalysed by dehydrogenase/reductase SDR family member 4: Dhrs4; retinol dehydrogenase 11: 124640869; retinol dehydrogenase 12: 124630275, 124631797, 124631979, 124637326, 124638721, 124639317, 124639324, 124641520, 124641521, 124641522; retinol dehydrogenase 13: 124636968.
